Oxidative phosphorylation in Streptomyces venezuelae ATCC 10712

Class: Energy metabolism. Proteins placed by automatic annotation (unreviewed entries).

Member: cytochrome-c oxidase (EC 7.1.1.9). Genes: SVEN_1376 (F2RF83), SVEN_1812 (F2RIB6)
  4 Fe(II)-[cytochrome c] + O2 + 8 H(+)(in) = 4 Fe(III)-[cytochrome c] + 2 H2O + 4 H(+)(out) [RHEA:11436]
